Pathway: Polyketide sugar unit biosynthesis - Marnyiella aurantia
KEGG pathway cbau00523
Organism: Marnyiella aurantia (Prokaryotes > Bacteria > Bacteroidota > Marnyiella)
Genes are placed on KEGG's reference pathway by orthology. The organism may not use every step.
Only part of this genome's gene assignments is listed here.
Class: Metabolism > Metabolism of terpenoids and polyketides

dTDP-L-Rha biosynthesis, Glc-1P => dTDP-L-Rha (module M00793, complete in this genome)
1) D-Glucose 1-phosphate => dTDP-glucose. dTTP + D-Glucose 1-phosphate <=> Diphosphate + dTDP-glucose (R02328, EC 2.7.7.24). Catalysed by glucose-1-phosphate thymidylyltransferase: rfbA (H1R16_08750).
2) dTDP-glucose => dTDP-4-oxo-6-deoxy-D-glucose. dTDP-glucose <=> dTDP-4-oxo-6-deoxy-D-glucose + H2O (R06513, EC 4.2.1.46). Catalysed by dTDP-glucose 4,6-dehydratase: rfbB (H1R16_08760).
3) dTDP-4-oxo-6-deoxy-D-glucose <=> dTDP-4-dehydro-beta-L-rhamnose (R06514, EC 5.1.3.13). Catalysed by dTDP-4-dehydrorhamnose 3,5-epimerase: rfbC (H1R16_03950).
4) dTDP-4-dehydro-beta-L-rhamnose => dTDP-L-rhamnose. dTDP-L-rhamnose + NADP+ <=> dTDP-4-dehydro-beta-L-rhamnose + NADPH + H+ (R02777, EC 1.1.1.133). Catalysed by dTDP-4-dehydrorhamnose reductase: rfbD (H1R16_06560).

Modules complete in this genome
dTDP-L-Rha biosynthesis, Glc-1P => dTDP-L-Rha (M00793)
